# Predicted complex ASPN-NENF-POU3F1-SELENOM
Organism: Homo sapiens
Complex Portal accession: CPX-24887

Components:
1. POU3F1 (POU domain, class 3, transcription factor 1, UniProt Q03052)
2. SELENOM (Selenoprotein M, UniProt Q8WWX9)
3. ASPN (Asporin, UniProt Q9BXN1)
4. NENF (Neudesin, UniProt Q9UMX5)

hu.MAP: huMAP3_13775.1
Evidence: machine learning method evidence used in automatic assertion (ECO:0008004)